MapMan bin: Cell wall organisation > pectin > rhamnogalacturonan I > modification and degradation
Species: Lonicera japonica
Database: MapMan bin assignment (PLAZA 5.0)
Identifier: 21.3.2.2
Parent bin: Cell wall organisation > pectin > rhamnogalacturonan I
Child terms with annotated genes: Cell wall organisation > pectin > rhamnogalacturonan I > modification and degradation > rhamnogalacturonan-I galactose oxidase (RUBY) (1); Cell wall organisation > pectin > rhamnogalacturonan I > modification and degradation > rhamnogalacturonan-I O-acetyltransferase (TBL) (2); Cell wall organisation > pectin > rhamnogalacturonan I > modification and degradation > beta-galactosidase (BGAL) (13); Cell wall organisation > pectin > rhamnogalacturonan I > modification and degradation > alpha-L-arabinofuranosidase activities (16); Cell wall organisation > pectin > rhamnogalacturonan I > modification and degradation > glycosyltransferase (MUCI70) (3)

Cell wall organisation > pectin > rhamnogalacturonan I > modification and degradation > rhamnogalacturonan-I galactose oxidase (RUBY) (1):
Lj4C29T7

Cell wall organisation > pectin > rhamnogalacturonan I > modification and degradation > rhamnogalacturonan-I O-acetyltransferase (TBL) (2):
- Lj3A716G75
- Lj6A574T39

Cell wall organisation > pectin > rhamnogalacturonan I > modification and degradation > beta-galactosidase (BGAL) (13):
Lj1A189T50, Lj1C189T4, Lj4A307T54, Lj4A635G22, Lj4A917T70, Lj4C307T7, Lj4C32T12, Lj5A193T99, Lj5A44G111, Lj5C179T5, Lj5C45G8, Lj7C675G5, Lj9C518T6

Cell wall organisation > pectin > rhamnogalacturonan I > modification and degradation > alpha-L-arabinofuranosidase activities (16):
Lj6A688T80, Lj5A218T91, Lj4A720G64, Lj5A243T95, Lj3A828T80, Lj9A318T105, Lj2C429G4, Lj4A716T77, Lj1C1079G5, Lj3C828G17, Lj2C1204T13, Lj2A308T38, Lj4C106T5, Lj4A719T63, Lj1C1000G13, Lj6A688G78

Cell wall organisation > pectin > rhamnogalacturonan I > modification and degradation > glycosyltransferase (MUCI70) (3):
- Lj2A288T69
- Lj1A800G33
- Lj6C789G1
